AGORA2 Anaerotruncus colihominis ERR1022453: Nucleotide interconversion
Organism: Anaerotruncus colihominis ERR1022453
49 reactions and 35 genes.

1. 2,3-Cyclic UMP 3-nucleotidohydrolase (23PDE2), EC 3.1.4.16
   2,3-cyclic UMP(1-) + H2O → 3-UMP(2-) + H+  (cytosol)
   Genes: ERR1022453.contigs.RAST.CDS.3268 or ERR1022453.contigs.RAST.CDS.2412
   MetaNetX MNXR34

2. 2,3-Cyclic CMP 3-nucleotidohydrolase (23PDE4), EC 3.1.4.16
   2,3-Cyclic CMP + H2O → 3-cmp + H+  (cytosol)
   Genes: ERR1022453.contigs.RAST.CDS.2412 or ERR1022453.contigs.RAST.CDS.3268
   MetaNetX MNXR35

3. 2,3-Cyclic AMP 3-nucleotidohydrolase (23PDE7), EC 3.1.4.16
   2,3-Cyclic AMP + H2O → 3-AMP(2-) + H+  (cytosol)
   Genes: ERR1022453.contigs.RAST.CDS.2412 or ERR1022453.contigs.RAST.CDS.3268
   MetaNetX MNXR36

4. 2,3-Cyclic GMP 3-nucleotidohydrolase (23PDE9), EC 3.1.4.16
   2,3-Cyclic GMP + H2O → 3-GMP + H+  (cytosol)
   Genes: ERR1022453.contigs.RAST.CDS.2412 or ERR1022453.contigs.RAST.CDS.3268
   MetaNetX MNXR37

5. Adenylate Kinase (ADK1), EC 2.7.4.3
   AMP + ATP ⇌ 2 ADP  (cytosol)
   Genes: ERR1022453.contigs.RAST.CDS.2671
   Rhea 12976; KEGG R00127; MetaNetX MNXR95450

6. ADPribose Diphosphatase (ADPRDP), EC 3.6.1.13
   ADPribose + H2O → AMP + 2 H+ + alpha-D-Ribose 5-phosphate  (cytosol)
   Genes: ERR1022453.contigs.RAST.CDS.3541 or ERR1022453.contigs.RAST.CDS.954
   MetaNetX MNXR95480

7. Adenylyl-Sulfate Kinase (ADSK), EC 2.7.1.25
   5-adenylyl sulfate(2-) + ATP → ADP + H+ + Phosphoadenosine phosphosulfate  (cytosol)
   Genes: ERR1022453.contigs.RAST.CDS.2354
   Rhea 24155; KEGG R00509; MetaNetX MNXR95159

8. Adenylosuccinate Synthase (ADSS), EC 6.3.4.4
   L-aspartate + GTP + IMP → N6-(1,2-Dicarboxyethyl)-AMP + GDP + 2 H+ + phosphate  (cytosol)
   Genes: ERR1022453.contigs.RAST.CDS.1103
   Rhea 15756; KEGG R01135; MetaNetX MNXR95495

9. 3, 5-Bisphosphate Nucleotidase (BPNT), EC 3.1.3.7, 3.1.3.97
   H2O + adenosine 3,5-bismonophosphate(4-) → AMP + phosphate  (cytosol)
   Rhea 10043; KEGG R00188; MetaNetX MNXR96321

10. ATPcytidine 5-Phosphotransferase (CYTDK1), EC 2.7.1.213, 2.7.1.48
   ATP + Cytidine → ADP + CMP + H+  (cytosol)
   Genes: ERR1022453.contigs.RAST.CDS.620
   Rhea 24677; KEGG R00513; MetaNetX MNXR97041

11. cytidine kinase (GTP) (CYTDK2), EC 2.7.1.213, 2.7.1.48
   Cytidine + GTP → CMP + GDP + H+  (cytosol)
   Genes: ERR1022453.contigs.RAST.CDS.620
   Rhea 28165; KEGG R00517; MetaNetX MNXR97042

12. ITPcytidine 5-phosphotransferase (CYTDK3), EC 2.7.4.14
   Cytidine + ITP(3-) → CMP + H+ + IDP(3-)  (cytosol)
   Genes: ERR1022453.contigs.RAST.CDS.3258 or ERR1022453.contigs.RAST.CDS.2089 or ERR1022453.contigs.RAST.CDS.983
   MetaNetX MNXR73711

13. Cytidylate Kinase (CMP) (CYTK1), EC 2.7.4.14, 2.7.4.25
   ATP + CMP ⇌ ADP + CDP  (cytosol)
   Genes: ERR1022453.contigs.RAST.CDS.983 or ERR1022453.contigs.RAST.CDS.2089 or ERR1022453.contigs.RAST.CDS.3258
   Rhea 11603; KEGG R00512; MetaNetX MNXR97047

14. Cytidylate Kinase (dCMP) (CYTK2), EC 2.7.4.13, 2.7.4.14, 2.7.4.25
   ATP + dCMP ⇌ ADP + dCDP  (cytosol)
   Genes: ERR1022453.contigs.RAST.CDS.2089 or ERR1022453.contigs.RAST.CDS.983 or ERR1022453.contigs.RAST.CDS.3258
   Rhea 25097; KEGG R01665; MetaNetX MNXR97053

15. Deoxyguanylate Kinase (dGMP:ATP) (DGK1), EC 2.7.4.12, 2.7.4.13, 2.7.4.8
   ATP + dGMP ⇌ ADP + dGDP  (cytosol)
   Genes: ERR1022453.contigs.RAST.CDS.3423
   Rhea 12700; KEGG R02090; MetaNetX MNXR97320

16. Deoxyuridine Phosphorylase (DURIPP), EC 2.4.2.1, 2.4.2.2, 2.4.2.3, 2.4.2.4
   Deoxyuridine + phosphate ⇌ 2-Deoxy-D-ribose 1-phosphate + uracil  (cytosol)
   Genes: ERR1022453.contigs.RAST.CDS.2375 or ERR1022453.contigs.RAST.CDS.1101
   Rhea 22827; KEGG R02484; MetaNetX MNXR97818

17. IMP Dehydrogenase (IMPD), EC 1.1.1.205
   H2O + IMP + NAD+ → H+ + NADH + Xanthosine 5-phosphate  (cytosol)
   Genes: ERR1022453.contigs.RAST.CDS.4083
   Rhea 11711; KEGG R01130; MetaNetX MNXR100830

18. GMP Synthase (GMPS2), EC 6.3.5.2
   ATP + L-glutamine + H2O + Xanthosine 5-phosphate → AMP + L-glutamate + GMP + 2 H+ + Diphosphate  (cytosol)
   Genes: ERR1022453.contigs.RAST.CDS.3305 or ERR1022453.contigs.RAST.CDS.980
   Rhea 11683; KEGG R01231; MetaNetX MNXR100384

19. Guanylate Kinase (GMP:ATP) (GK1), EC 2.7.4.8
   ATP + GMP ⇌ ADP + GDP  (cytosol)
   Genes: ERR1022453.contigs.RAST.CDS.3423
   Rhea 20783; KEGG R00332; MetaNetX MNXR100144

20. guanylate kinase (GMPdATP) (GK2), EC 2.7.4.8
   dATP + GMP ⇌ dADP + GDP  (cytosol)
   Genes: ERR1022453.contigs.RAST.CDS.3423
   MetaNetX MNXR69139

21. ATP:AMP Phosphotransferase Ec:2.7.4.11 (r0345)
   ATP + dAMP(2-) ⇌ ADP + dADP  (cytosol)
   Genes: ERR1022453.contigs.RAST.CDS.2671
   MetaNetX MNXR68634

22. 5-Nucleotidase (GMP) (NTD9), EC 3.1.3.5
   GMP + H2O → Guanosine + phosphate  (cytosol)
   Genes: ERR1022453.contigs.RAST.CDS.500
   Rhea 27717; KEGG R01227; MetaNetX MNXR100381

23. Guanosine ribohydrolase (GNNUC), EC 3.2.2.1
   Guanosine + H2O → Guanine + D-ribose  (cytosol)
   Genes: ERR1022453.contigs.RAST.CDS.1241
   MetaNetX MNXR69180

24. 5-Nucleotidase (XMP) (NTD10), EC 3.1.3.5
   H2O + Xanthosine 5-phosphate → phosphate + xanthosine  (cytosol)
   Genes: ERR1022453.contigs.RAST.CDS.500
   Rhea 28533; KEGG R02719; MetaNetX MNXR102029

25. Purine-Nucleoside Phosphorylase (Xanthosine) (PUNP7), EC 2.4.2.-, 2.4.2.1
   phosphate + xanthosine ⇌ alpha-D-Ribose 1-phosphate + Xanthine  (cytosol)
   Genes: ERR1022453.contigs.RAST.CDS.2375
   Rhea 27641; KEGG R02297; MetaNetX MNXR103349

26. Purine-Nucleoside Phosphorylase (Adenosine) (PUNP1), EC 2.4.2.1
   Adenosine + phosphate ⇌ Adenine + alpha-D-Ribose 1-phosphate  (cytosol)
   Genes: ERR1022453.contigs.RAST.CDS.2375
   Rhea 27645; KEGG R01561; MetaNetX MNXR103343

27. adenine deaminase (ADD), EC 3.5.4.2
   Adenine + H2O + H+ → Hypoxanthine + Ammonium  (cytosol)
   Genes: ERR1022453.contigs.RAST.CDS.551
   Rhea 23691; KEGG R01244; MetaNetX MNXR95443

28. hypoxanthine dehydrogenase (HXAND), EC 1.17.1.4
   H2O + Hypoxanthine + NAD+ → H+ + NADH + Xanthine  (cytosol)
   Genes: (ERR1022453.contigs.RAST.CDS.1506 or ERR1022453.contigs.RAST.CDS.472 or ERR1022453.contigs.RAST.CDS.3735 or ERR1022453.contigs.RAST.CDS.1303) or (ERR1022453.contigs.RAST.CDS.3733 or ERR1022453.contigs.RAST.CDS.1304 or ERR1022453.contigs.RAST.CDS.1508) or (ERR1022453.contigs.RAST.CDS.472 or ERR1022453.contigs.RAST.CDS.3734 or ERR1022453.contigs.RAST.CDS.1305)
   Rhea 24673; KEGG R01768; MetaNetX MNXR100747

29. Xanthosine hydrolase (XTSNH), EC 3.2.2.8
   H2O + xanthosine → D-ribose + Xanthine  (cytosol)
   Genes: ERR1022453.contigs.RAST.CDS.1241
   MetaNetX MNXR70077

30. Inosine hydrolase (INSH), EC 3.2.2.8
   H2O + Inosine → Hypoxanthine + D-ribose  (cytosol)
   Genes: ERR1022453.contigs.RAST.CDS.1241
   MetaNetX MNXR69281

31. Nucleoside-Diphosphate Kinase (ATP:GDP) (NDPK1), EC 2.7.4.6
   ATP + GDP ⇌ ADP + GTP  (cytosol)
   Rhea 27689; KEGG R00330; MetaNetX MNXR96119

32. Nucleoside-Diphosphate Kinase (ATP:UDP) (NDPK2), EC 2.7.4.6
   ATP + UDP ⇌ ADP + UTP  (cytosol)
   Rhea 25101; KEGG R00156; MetaNetX MNXR101935

33. CTP Synthase (NH3) (CTPS1), EC 6.3.4.2
   ATP + Ammonium + UTP → ADP + CTP + 2 H+ + phosphate  (cytosol)
   Genes: ERR1022453.contigs.RAST.CDS.1274
   Rhea 16600; KEGG R00571; MetaNetX MNXR96944

34. ribonucleoside-triphosphate reductase (CTP) (RNTR3), EC 1.17.4.2
   CTP + Reduced thioredoxin → dCTP + H2O + Oxidized thioredoxin  (cytosol)
   Genes: ERR1022453.contigs.RAST.CDS.2918 or ERR1022453.contigs.RAST.CDS.2915
   KEGG R02022; MetaNetX MNXR104076

35. UTPcytidine 5-phosphotransferase (CYTDK4), EC 2.7.1.48
   Cytidine + UTP → CMP + H+ + UDP  (cytosol)
   Genes: ERR1022453.contigs.RAST.CDS.620
   MetaNetX MNXR73672

36. ribonucleoside-triphosphate reductase (UTP) (RNTR4), EC 1.17.4.2
   Reduced thioredoxin + UTP → dUTP + H2O + Oxidized thioredoxin  (cytosol)
   Genes: ERR1022453.contigs.RAST.CDS.2915 or ERR1022453.contigs.RAST.CDS.2918
   KEGG R02023; MetaNetX MNXR104079

37. 5-Nucleotidase (dAMP) (NTD6), EC 3.1.3.5, 3.1.3.89
   dAMP(2-) + H2O → 2-deoxyadenosine + phosphate  (cytosol)
   Genes: ERR1022453.contigs.RAST.CDS.500
   Rhea 29374; KEGG R02088; MetaNetX MNXR102036

38. Deoxyadenosine Deaminase (DADA), EC 3.5.4.4
   2-deoxyadenosine + H2O + H+ → Deoxyinosine + Ammonium  (cytosol)
   Genes: ERR1022453.contigs.RAST.CDS.3762
   Rhea 28193; KEGG R02556; MetaNetX MNXR97076

39. 5-Nucleotidase (AMP) (NTD7), EC 3.1.3.5
   AMP + H2O → Adenosine + phosphate  (cytosol)
   Genes: ERR1022453.contigs.RAST.CDS.500
   Rhea 29378; KEGG R00183; MetaNetX MNXR102037

40. 5-Nucleotidase (dGMP) (NTD8), EC 3.1.3.5, 3.1.3.89
   dGMP + H2O → Deoxyguanosine + phosphate  (cytosol)
   Genes: ERR1022453.contigs.RAST.CDS.500
   Rhea 29382; KEGG R01968; MetaNetX MNXR102038

41. ribonucleoside-triphosphate reductase (ATP) (RNTR1), EC 1.17.4.2
   ATP + Reduced thioredoxin → dATP + H2O + Oxidized thioredoxin  (cytosol)
   Genes: ERR1022453.contigs.RAST.CDS.2915 or ERR1022453.contigs.RAST.CDS.2918
   KEGG R02014; MetaNetX MNXR104070

42. ribonucleoside-triphosphate reductase (GTP) (RNTR2), EC 1.17.4.2
   GTP + Reduced thioredoxin → dGTP + H2O + Oxidized thioredoxin  (cytosol)
   Genes: ERR1022453.contigs.RAST.CDS.2918 or ERR1022453.contigs.RAST.CDS.2915
   KEGG R02020; MetaNetX MNXR104073

43. Nucleoside triphosphate tripolyhydrolase (NTPTP1), EC 3.1.5.1
   dGTP + H2O → Deoxyguanosine + triphosphate(5-)  (cytosol)
   Genes: ERR1022453.contigs.RAST.CDS.3839
   MetaNetX MNXR69563

44. adenylate kinase (Inorganic triphosphate) (ADK2), EC 2.7.4.3
   AMP + triphosphate(5-) ⇌ ADP + Diphosphate  (cytosol)
   Genes: ERR1022453.contigs.RAST.CDS.2671
   MetaNetX MNXR480

45. Thymidine Kinase (ATP:Thymidine) (TMDK1), EC 2.7.1.145, 2.7.1.21
   ATP + Thymidine → ADP + dTMP + H+  (cytosol)
   KEGG R01567; MetaNetX MNXR104885

46. DTMP Kinase (DTMPK), EC 2.7.4.12, 2.7.4.13, 2.7.4.9
   ATP + dTMP → ADP + dTDP  (cytosol)
   Genes: ERR1022453.contigs.RAST.CDS.3895
   Rhea 13520; KEGG R02094; MetaNetX MNXR97804

47. Nucleoside-Diphosphate Kinase (ATP:dTDP) (NDPK4), EC 2.7.4.6
   ATP + dTDP ⇌ ADP + dTTP  (cytosol)
   Rhea 27685; KEGG R02093; MetaNetX MNXR101937

48. thymidylate synthase  (Flavin-dependent, NAD) (TMDSf2), EC 2.1.1.148
   dUMP + FADH2 + 5,10-Methylenetetrahydrofolate → dTMP + FAD + 5,6,7,8-Tetrahydrofolate  (cytosol)
   MetaNetX MNXR91762

49. uridylate kinase (UMP) (URIDK1), EC 2.7.4.22
   ATP + UMP → ADP + UDP  (cytosol)